Pathway: Glyoxylate and dicarboxylate metabolism - Mycolicibacterium pallens
KEGG pathway mpae00630
Organism: Mycolicibacterium pallens (Prokaryotes > Bacteria > Actinomycetota > Mycolicibacterium)
Projected from a reference pathway through KEGG orthologs, so not all of it need apply to this organism.
Class: Metabolism > Carbohydrate metabolism

[Propanoyl-CoA metabolism, propanoyl-CoA => succinyl-CoA (module M00741, complete in this genome)]
1) Propanoyl-CoA => (S)-Methylmalonyl-CoA. ATP + Propanoyl-CoA + HCO3- <=> ADP + Orthophosphate + (S)-Methylmalonyl-CoA (R01859, EC 6.4.1.3). Catalysed by acetyl-CoA/propionyl-CoA/long-chain acyl-CoA carboxylase, biotin carboxylase, biotin carboxyl carrier protein: K0O64_07315; acetyl-CoA/propionyl-CoA carboxylase carboxyl transferase subunit: K0O64_18635; propionyl-CoA/long-chain acyl-CoA carboxylase carboxyl transferase subunit: K0O64_07350; acyl-CoA carboxylase epsilon subunit: K0O64_07345.
2) (S)-Methylmalonyl-CoA => (R)-Methylmalonyl-CoA. (R)-Methylmalonyl-CoA <=> (S)-Methylmalonyl-CoA (R02765, EC 5.1.99.1). Catalysed by methylmalonyl-CoA/ethylmalonyl-CoA epimerase: mce (K0O64_21885).
3) (R)-Methylmalonyl-CoA <=> Succinyl-CoA (R00833, EC 5.4.99.2). Catalysed by methylmalonyl-CoA mutase: mutA (K0O64_13455), scpA (K0O64_13460); methylmalonyl-CoA mutase, N-terminal domain: K0O64_21655; methylmalonyl-CoA mutase, C-terminal domain: K0O64_21650.

[Glyoxylate cycle (module M00012, partly present)]
1) Acetyl-CoA + Oxaloacetate <=> Citrate. Citrate + CoA <=> Acetyl-CoA + H2O + Oxaloacetate (R00351, EC 2.3.3.1). Catalysed by citrate synthase: K0O64_24270, K0O64_24295.
2) Citrate <=> cis-Aconitate. Citrate <=> cis-Aconitate + H2O (R01325, EC 4.2.1.3). Catalysed by aconitate hydratase: acnA (K0O64_13380).
3) cis-Aconitate <=> Isocitrate. Isocitrate <=> cis-Aconitate + H2O (R01900, EC 4.2.1.3). Catalysed by aconitate hydratase: acnA.
4) Isocitrate => Glyoxylate. Isocitrate <=> Succinate + Glyoxylate (R00479, EC 4.1.3.1). Catalysed by isocitrate/methylisocitrate lyase: aceA (K0O64_03500), aceA (K0O64_16610).
5) Acetyl-CoA + Glyoxylate <=> (S)-Malate. (S)-Malate + CoA <=> Acetyl-CoA + H2O + Glyoxylate (R00472, EC 2.3.3.9). Catalysed by malate synthase: K0O64_16160.
6) (S)-Malate <=> Oxaloacetate. Reaction R00342. No gene is listed for this step.

[Further reactions]
* Acetyl-CoA => Acetoacetyl-CoA. 2 Acetyl-CoA <=> CoA + Acetoacetyl-CoA (R00238, EC 2.3.1.16, 2.3.1.9). Catalysed by acetyl-CoA C-acetyltransferase: K0O64_01620, K0O64_05815, K0O64_07020, K0O64_15930, K0O64_21315, K0O64_21400, K0O64_21600, K0O64_21880, K0O64_23710, K0O64_24010, K0O64_24475, K0O64_24750, K0O64_24810, K0O64_25780.
* (2S)-Ethylmalonyl-CoA <=> (2R)-Ethylmalonyl-CoA (R09979, EC 5.1.99.1). Catalysed by methylmalonyl-CoA/ethylmalonyl-CoA epimerase: mce.
* D-Ribulose 1,5-bisphosphate => 2-Phosphoglycolate + 3-Phospho-D-glycerate. D-Ribulose 1,5-bisphosphate + Oxygen <=> 3-Phospho-D-glycerate + 2-Phosphoglycolate (R03140, EC 4.1.1.39). Catalysed by ribulose-bisphosphate carboxylase large chain: K0O64_09700; ribulose-bisphosphate carboxylase small chain: K0O64_09705.
* 2-Phosphoglycolate => Glycolate. 2-Phosphoglycolate + H2O <=> Glycolate + Orthophosphate (R01334, EC 3.1.3.18). Catalysed by phosphoglycolate phosphatase: K0O64_18450.
* Glycolate + Oxygen <=> Glyoxylate + Hydrogen peroxide (R00475, EC 1.1.3.15). Catalysed by glycolate dehydrogenase FAD-linked subunit: K0O64_20715, K0O64_22400.
* Hydrogen peroxide => Oxygen. 2 Hydrogen peroxide <=> Oxygen + 2 H2O (R00009, EC 1.11.1.6). Catalysed by catalase: K0O64_04160, K0O64_12550, K0O64_26880.
* Glycine => L-Serine. 5,10-Methylenetetrahydrofolate + Glycine + H2O <=> Tetrahydrofolate + L-Serine (R00945, EC 2.1.2.1). Catalysed by glycine hydroxymethyltransferase: K0O64_05925.
* Glycine => Ammonia. Glycine + Tetrahydrofolate + NAD+ <=> 5,10-Methylenetetrahydrofolate + Ammonia + CO2 + NADH + H+ (R01221, EC 1.4.1.27). Catalysed by glycine cleavage system P protein (glycine dehydrogenase): gcvP (K0O64_16175); dihydrolipoyl dehydrogenase: lpdA (K0O64_03470); glycine cleavage system T protein (aminomethyltransferase): gcvT (K0O64_18265); glycine cleavage system H protein: gcvH (K0O64_16200).
* Formate <=> CO2. Formate + NAD+ <=> H+ + CO2 + NADH (R00519, EC 1.17.1.9). Catalysed by formate dehydrogenase major subunit: K0O64_11755; formate dehydrogenase iron-sulfur subunit: K0O64_11760.
* 2-Oxoglutarate + Glyoxylate => 2-Hydroxy-3-oxoadipate. 2-Hydroxy-3-oxoadipate + CO2 <=> 2-Oxoglutarate + Glyoxylate (R00474, EC 2.2.1.5). Catalysed by multifunctional 2-oxoglutarate metabolism enzyme: K0O64_22545.
* Glycolate => Glyoxylate. Glycolate + Acceptor <=> Glyoxylate + Reduced acceptor (R00476, EC 1.1.99.14). Catalysed by glycolate dehydrogenase FAD-linked subunit: K0O64_20715, K0O64_22400.
* L-Glutamate => L-Glutamine. ATP + L-Glutamate + Ammonia <=> ADP + Orthophosphate + L-Glutamine (R00253, EC 6.3.1.2). Catalysed by glutamine synthetase: K0O64_10720, K0O64_15810, glnA (K0O64_18325), glnA (K0O64_18355), K0O64_18900, glnT (K0O64_19375), K0O64_19760, glnT (K0O64_26925).
* Hydroxypyruvate <=> 2-Hydroxy-3-oxopropanoate (R01394, EC 5.3.1.22). Catalysed by hydroxypyruvate isomerase: K0O64_19685.
* D-Glycerate => 2-Phospho-D-glycerate. D-Glycerate + ATP <=> 2-Phospho-D-glycerate + ADP (R08572, EC 2.7.1.165). Catalysed by glycerate 2-kinase: K0O64_18230.
* Acetate => Acetyl-CoA. ATP + Acetate + CoA <=> AMP + Diphosphate + Acetyl-CoA (R00235, EC 6.2.1.1). Catalysed by acetyl-CoA synthetase: acsA (K0O64_11950), acs (K0O64_26525).

[Compounds on the reference map, across all species]
Oxygen; CO2; Ammonia; Pyruvate; Acetyl-CoA; L-Glutamate; 2-Oxoglutarate; Hydrogen peroxide; Acetate; Oxaloacetate; Glycine; Succinate; Glyoxylate; Formate; L-Glutamine; L-Serine; Succinyl-CoA; Propanoyl-CoA; Glycerone phosphate; Butanoyl-CoA; (S)-Malate; Citrate; Glycolate; Hydroxypyruvate; 3-Phospho-D-glycerate; Oxalate; D-Glycerate; Glycolaldehyde; Isocitrate; Oxalyl-CoA; Acetoacetyl-CoA; cis-Aconitate; meso-Tartaric acid; 2-Phospho-D-glycerate; (S)-Methylmalonyl-CoA; Formyl-CoA; Crotonoyl-CoA; Pentanoyl-CoA; (R,R)-Tartaric acid; Dihydroxyfumarate; 2-Phosphoglycolate; 4-Hydroxy-2-oxoglutarate; 2-Hydroxy-3-oxopropanoate; D-Ribulose 1,5-bisphosphate; (R)-Methylmalonyl-CoA; Ethylene glycol; Mesaconate; 3-Ethylmalate; 3-Oxalomalate; 3-Propylmalate; Formyl phosphate; 2-Hydroxy-3-oxoadipate; 2-Hydroxy-3-oxosuccinate; trans-2,3-Epoxysuccinate; (R)-3-Hydroxybutanoyl-CoA; L-threo-3-Methylaspartate; L-Malyl-CoA; L-erythro-3-Methylmalyl-CoA; 2-Methylfumaryl-CoA; N-Formylderivatives; (2S)-Ethylmalonyl-CoA; (2S)-Methylsuccinyl-CoA; (2R)-Ethylmalonyl-CoA; D-Ribulose 1-phosphate

[Modules complete in this genome]
* Propanoyl-CoA metabolism, propanoyl-CoA => succinyl-CoA (M00741)
* Glycine cleavage system (M00621)

[Related pathways]
* Glycolysis / Gluconeogenesis; Citrate cycle (TCA cycle); Pentose phosphate pathway; Ascorbate and aldarate metabolism; Fatty acid degradation; Purine metabolism; Alanine, aspartate and glutamate metabolism; Glycine, serine and threonine metabolism; Pyruvate metabolism; Carbon fixation by Calvin cycle; Vitamin B6 metabolism; Nitrogen metabolism
